Cytoskeleton organisation > nuclear dynamics > nuclear shape determination > CRWN-interacting protein (KAKU4)
Triticum aestivum, MapMan bin assignment (PLAZA 5.0)

Identifier: 20.4.3.2
Parent bin: Cytoskeleton organisation > nuclear dynamics > nuclear shape determination

Genes assigned to this bin (6):
LOC123047030, LOC123054865, LOC123149363, LOC123156916, LOC123164940, LOC123190701
